Organism: Lolium perenne
Source: MapMan bin assignment (PLAZA 5.0)

Subgroup 1 (16):
V3.Lp_scaffold_5531G6, V3.Lp_chr2_0G17974, V3.Lp_chr2_0G17976, V3.Lp_chr3_0G17454, V3.Lp_chr2_0G17966, V3.Lp_chr6_0G10430, V3.Lp_chr2_0G17968, V3.Lp_chr4_0G6710, V3.Lp_chr5_0G9690, V3.Lp_chr3_0G17448, V3.Lp_chr3_0G17452, V3.Lp_chr4_0G6708, V3.Lp_chr3_0G17444, V3.Lp_chr3_0G17446, V3.Lp_chr6_0G10436, V3.Lp_chr4_0G20032

Substrate adaptor of regulatory SCF ubiquitin ligase (5):
V3.Lp_chr4_0G10500, V3.Lp_chr4_0G10520, V3.Lp_chr4_0G10524, V3.Lp_chr4_0G10552, V3.Lp_chr6_0G6748

Substrate adaptor of regulatory SCF ubiquitin ligase (3):
V3.Lp_chr4_0G2268, V3.Lp_chr4_0G25654, V3.Lp_chr6_0G6578

MapMan bin: Secondary metabolism > phenolics > p-coumaroyl-CoA biosynthesis > phenylalanine ammonia lyase activity
Identifier: 9.2.1.1
Parent bin: Secondary metabolism > phenolics > p-coumaroyl-CoA biosynthesis
Child terms with annotated genes: Secondary metabolism > phenolics > p-coumaroyl-CoA biosynthesis > phenylalanine ammonia lyase activity > phenylalanine ammonia lyase (PAL) (16); Secondary metabolism > phenolics > p-coumaroyl-CoA biosynthesis > phenylalanine ammonia lyase activity > substrate adaptor of regulatory SCF ubiquitin ligase (KFB-PAL) (5); Secondary metabolism > phenolics > p-coumaroyl-CoA biosynthesis > phenylalanine ammonia lyase activity > substrate adaptor of regulatory SCF ubiquitin ligase (SAGL1) (3)
